Organism: Afipia clevelandensis ATCC 49720. Proteins placed by automatic annotation (unreviewed entries).

Sub-pathway: L-histidine from 5-phospho-alpha-D-ribose 1-diphosphate
Step 1 of 9: ATP phosphoribosyltransferase (EC 2.4.2.17). Genes: hisG (HMPREF9696_02560, K8PAD0)
  1-(5-phospho-beta-D-ribosyl)-ATP + diphosphate = 5-phospho-alpha-D-ribose 1-diphosphate + ATP [RHEA:18473]
Step 2 of 9: phosphoribosyl-ATP diphosphatase (EC 3.6.1.31). Genes: hisE (HMPREF9696_03621, K8NVX0), hisE (HMPREF9696_03020, K8P2H1)
  1-(5-phospho-beta-D-ribosyl)-ATP + H2O = 1-(5-phospho-beta-D-ribosyl)-5'-AMP + diphosphate + H(+) [RHEA:22828]
Step 3 of 9: phosphoribosyl-AMP cyclohydrolase (EC 3.5.4.19); phosphoribosyl-ATP diphosphatase (EC 3.6.1.31). Genes: hisI (HMPREF9696_01498, K8PE53)
  1-(5-phospho-beta-D-ribosyl)-5'-AMP + H2O = 1-(5-phospho-beta-D-ribosyl)-5-[(5-phospho-beta-D-ribosylamino)methylideneamino]imidazole-4-carboxamide [RHEA:20049]
  1-(5-phospho-beta-D-ribosyl)-ATP + H2O = 1-(5-phospho-beta-D-ribosyl)-5'-AMP + diphosphate + H(+) [RHEA:22828]
Step 4 of 9: 1-(5-phosphoribosyl)-5-[(5-phosphoribosylamino)methylideneamino]imidazole-4-carboxamide isomerase (EC 5.3.1.16). Genes: hisA (HMPREF9696_03022, K8NUA5)
  1-(5-phospho-beta-D-ribosyl)-5-[(5-phospho-beta-D-ribosylamino)methylideneamino]imidazole-4-carboxamide = 5-[(5-phospho-1-deoxy-D-ribulos-1-ylimino)methylamino]-1-(5-phospho-beta-D-ribosyl)imidazole-4-carboxamide [RHEA:15469]
Step 5 of 9: imidazole glycerol-phosphate synthase (EC 4.3.2.10). Genes: hisF (HMPREF9696_03021, K8NXJ8)
  5-[(5-phospho-1-deoxy-D-ribulos-1-ylimino)methylamino]-1-(5-phospho-beta-D-ribosyl)imidazole-4-carboxamide + L-glutamine = D-erythro-1-(imidazol-4-yl)glycerol 3-phosphate + 5-amino-1-(5-phospho-beta-D-ribosyl)imidazole-4-carboxamide + L-glutamate + H(+) [RHEA:24793]
Step 5 of 9: imidazole glycerol-phosphate synthase (EC 4.3.2.10); glutaminase (EC 3.5.1.2). Genes: hisH (HMPREF9696_03023, K8P650)
  5-[(5-phospho-1-deoxy-D-ribulos-1-ylimino)methylamino]-1-(5-phospho-beta-D-ribosyl)imidazole-4-carboxamide + L-glutamine = D-erythro-1-(imidazol-4-yl)glycerol 3-phosphate + 5-amino-1-(5-phospho-beta-D-ribosyl)imidazole-4-carboxamide + L-glutamate + H(+) [RHEA:24793]
  L-glutamine + H2O = L-glutamate + NH4(+) [RHEA:15889]
Step 6 of 9: imidazoleglycerol-phosphate dehydratase (EC 4.2.1.19). Genes: hisB (HMPREF9696_03025, K8P2H6)
  D-erythro-1-(imidazol-4-yl)glycerol 3-phosphate = 3-(imidazol-4-yl)-2-oxopropyl phosphate + H2O [RHEA:11040]
Step 7 of 9: histidinol-phosphate transaminase (EC 2.6.1.9). Genes: hisC (HMPREF9696_03702, K8NZ98)
  L-histidinol phosphate + 2-oxoglutarate = 3-(imidazol-4-yl)-2-oxopropyl phosphate + L-glutamate [RHEA:23744]
Step 9 of 9: histidinol dehydrogenase (EC 1.1.1.23). Genes: hisD (HMPREF9696_03443, K8NSS7)
  L-histidinol + 2 NAD(+) + H2O = L-histidine + 2 NADH + 3 H(+) [RHEA:20641]

Pathway: L-histidine biosynthesis (amino-acid biosynthesis) in Afipia clevelandensis ATCC 49720.
